Organism: Halococcus dombrowskii H4, genome GCF_022870485.1 (Euryarchaeota); 6 of 11 orthologous groups of one pathway present.

- Gdh, Glucose 1-dehydrogenase (COG1063; EC 1.1.1.47): MUK72_RS04405 (WP_244704284.1, 384 aa), MUK72_RS14295 (WP_244702389.1, 333 aa), MUK72_RS17490 (WP_244706213.1, 350 aa), MUK72_RS18665 (WP_004054285.1, 379 aa)
- Gad, Gluconate dehydratase (COG4948; EC 4.2.1.39): MUK72_RS07670 (WP_244698335.1, 336 aa), MUK72_RS10175 (WP_244699797.1, 346 aa), MUK72_RS10420 (WP_244699982.1, 387 aa), MUK72_RS10685 (WP_244700193.1, 412 aa), MUK72_RS10715 (WP_244700211.1, 383 aa), MUK72_RS12585 (WP_244701388.1, 349 aa), MUK72_RS15785 (WP_244705574.1, 384 aa), MUK72_RS18345 (WP_244707222.1, 146 aa), MUK72_RS18355 (WP_244707224.1, 153 aa)
- CutA, Glyceraldehyde dehydrogenase large chain (COG1529; EC 1.2.99.8): MUK72_RS04720 (WP_244704389.1, 817 aa), MUK72_RS09400 (WP_244699411.1, 814 aa), MUK72_RS16295 (WP_244706242.1, 822 aa), MUK72_RS16380 (WP_244706274.1, 779 aa)
- CutB, Glyceraldehyde dehydrogenase medium chain (COG1319; EC 1.2.99.8): MUK72_RS09405 (WP_244699413.1, 297 aa), MUK72_RS16290 (WP_244706240.1, 296 aa)
- CutC, Glyceraldehyde dehydrogenase small chain (COG2080; EC 1.2.99.8): MUK72_RS04725 (WP_244704391.1, 182 aa), MUK72_RS09395 (WP_244699409.1, 172 aa), MUK72_RS16300 (WP_244706244.1, 193 aa)
- GckA, Glycerate 2-kinase (COG2379; EC 2.7.1.165): MUK72_RS06430 (WP_244704959.1, 446 aa)
Not found in this genome: Gld (COG2303), Gnl (COG3386), GntK (COG3265), GntF (COG1070), GarK (COG1929)

Pathway or system: Non-phosphorylated Entner-Doudoroff pathway.
